# Clostridium sp. 10cd*

Carbohydrate-active enzymes of this genome, by CAZy family (locus or protein name [GenBank protein]).
Taxonomy ID: 3373596
Lineage: cellular organisms; Bacteria; Bacillati; Bacillota; Clostridia; Eubacteriales; Clostridiaceae; Clostridium; unclassified Clostridium; *
Glycoside Hydrolases (GH) in 49 proteins; GlycosylTransferases (GT) in 28 proteins; Carbohydrate Esterases (CE) in 9 proteins; Carbohydrate-Binding Modules (CBM) in 4 proteins

GH1
  ACG3M1_03865 [XJS55988.1]
  ACG3M1_00475 [XJS55338.1]
  ACG3M1_18430 (fragment) [XJS54399.1]
  ACG3M1_19585 [XJS54618.1]
  ACG3M1_18485 [XJS54408.1]
  ACG3M1_00750 [XJS55388.1]
  ACG3M1_22575 [XJS55196.1]
  ACG3M1_04475 [XJS56096.1]
  ACG3M1_05130 [XJS56218.1]
  ACG3M1_22195 [XJS55122.1]
  ACG3M1_17725 [XJS54270.1]
  ACG3M1_11020 [XJS57332.1]
  ACG3M1_05215 [XJS56235.1]
  ACG3M1_19580 [XJS54617.1]
  ACG3M1_01995 [XJS55627.1]
  ACG3M1_01985 [XJS55625.1]
  ACG3M1_21465 [XJS54979.1]
  ACG3M1_10715 [XJS57273.1]
  ACG3M1_22430 [XJS55167.1]
  ACG3M1_04775 [XJS56153.1]
GH3
  ACG3M1_21090 (fragment) [XJS54913.1]
GH4
  ACG3M1_17145 [XJS54157.1]
  ACG3M1_01620 [XJS55555.1]
GH13
  ACG3M1_00575 (TreC) [XJS55358.1]
  ACG3M1_16220 [XJS53981.1]
  ACG3M1_01805 [XJS55590.1]
GH23
  ACG3M1_06615 [XJS56497.1]
  ACG3M1_16770 [XJS54085.1]
  ACG3M1_08130 [XJS56783.1]
  ACG3M1_14240 [XJS53606.1]
  ACG3M1_03765 [XJS55968.1]
  ACG3M1_16920 [XJS54114.1]
GH25
  ACG3M1_14765 [XJS53707.1]
  ACG3M1_20640 [XJS54825.1]
GH32
  ACG3M1_17675 [XJS54260.1]
GH38
  ACG3M1_00210 [XJS55288.1]
  ACG3M1_21475 [XJS54981.1]
GH43
  ACG3M1_01500 [XJS55533.1]
GH73
  ACG3M1_08835 [XJS56916.1]
  ACG3M1_17280 [XJS54184.1]
  ACG3M1_22085 [XJS55100.1]
GH77
  ACG3M1_08015 (MalQ) [XJS56763.1]
GH112
  ACG3M1_17405 (GnpA) [XJS54209.1]
  ACG3M1_06100 (GnpA) [XJS56405.1]
GH170
  ACG3M1_01870 [XJS55603.1]
  ACG3M1_18090 [XJS54340.1]
GT2
  ACG3M1_20450 [XJS54787.1]
  ACG3M1_02750 [XJS55777.1]
  ACG3M1_20420 [XJS54781.1]
  ACG3M1_20825 [XJS54861.1]
  ACG3M1_00540 [XJS55351.1]
  ACG3M1_20455 [XJS54788.1]
  ACG3M1_20800 [XJS54856.1]
GT4
  ACG3M1_20840 [XJS54864.1]
  ACG3M1_20895 [XJS54875.1]
  ACG3M1_14860 [XJS53725.1]
  ACG3M1_20900 [XJS54876.1]
  ACG3M1_14870 [XJS53727.1]
GT5
  ACG3M1_03295 (GlgA) [XJS55879.1]
GT28
  ACG3M1_14320 (MurG) [XJS53622.1]
GT35
  ACG3M1_08010 (GlgP) [XJS56762.1]
  ACG3M1_20410 [XJS54779.1]
GT51
  ACG3M1_01395 [XJS55512.1]
  ACG3M1_11515 (fragment) [XJS57447.1]
  ACG3M1_13510 [XJS53465.1]
  ACG3M1_11505 [XJS53077.1]
GT119
  ACG3M1_11210 [XJS57369.1]
  ACG3M1_14325 (FtsW) [XJS53623.1]
  ACG3M1_00085 [XJS55263.1]
GT121
  ACG3M1_21660 [XJS55016.1]
GT134
  ACG3M1_20830 [XJS54862.1]
GTnc
  ACG3M1_18690 [XJS54449.1]
  ACG3M1_20980 [XJS54891.1]
  ACG3M1_20925 [XJS54881.1]
CE4
  ACG3M1_17215 [XJS54171.1]
  ACG3M1_14910 [XJS53735.1]
  ACG3M1_17210 [XJS54170.1]
  ACG3M1_15055 [XJS53763.1]
  ACG3M1_00605 [XJS55362.1]
CE9
  ACG3M1_17160 (NagA) [XJS54160.1]
  ACG3M1_07615 (NagA) [XJS56688.1]
  ACG3M1_01380 [XJS55509.1]
CEnc
  ACG3M1_09505 [XJS57039.1]
CBM48+GH13
  ACG3M1_20400 (PulA) [XJS54777.1]
CBM50
  ACG3M1_10445 [XJS57221.1]
CBM66+GH32+CBM66
  ACG3M1_18075 [XJS54337.1]
CBMnc+GH13
  ACG3M1_20490 (GlgB) [XJS54795.1]